Organism: Mycobacterium engbaekii. Proteins placed by automatic annotation (unreviewed entries).

Sub-pathway: chorismate from D-erythrose 4-phosphate and phosphoenolpyruvate
Step 1 of 7: 3-deoxy-7-phosphoheptulonate synthase (EC 2.5.1.54). Genes: AWC02_00680 (A0A1X1TQR9)
  D-erythrose 4-phosphate + phosphoenolpyruvate + H2O = 7-phospho-2-dehydro-3-deoxy-D-arabino-heptonate + phosphate [RHEA:14717]
Step 2 of 7: 3-dehydroquinate synthase (EC 4.2.3.4). Genes: aroB (AWC02_06260, A0A1X1TZ90)
  7-phospho-2-dehydro-3-deoxy-D-arabino-heptonate = 3-dehydroquinate + phosphate [RHEA:21968]
Step 3 of 7: 3-dehydroquinate dehydratase (EC 4.2.1.10). Genes: aroQ (AWC02_06255, A0A1X1TZ68)
  3-dehydroquinate = 3-dehydroshikimate + H2O [RHEA:21096]
Step 5 of 7: shikimate kinase (EC 2.7.1.71). Genes: aroK (AWC02_06265, A0A1X1TZ66)
  shikimate + ATP = 3-phosphoshikimate + ADP + H(+) [RHEA:13121]
Step 6 of 7: 3-phosphoshikimate 1-carboxyvinyltransferase (EC 2.5.1.19). Genes: aroA (AWC02_14040, A0A1X1TLB3)
  3-phosphoshikimate + phosphoenolpyruvate = 5-O-(1-carboxyvinyl)-3-phosphoshikimate + phosphate [RHEA:21256]

Not placed at a step:
Other members. Genes: AWC02_06270 (A0A1X1TZ99)

Pathway: chorismate biosynthesis (metabolic intermediate biosynthesis) in Mycobacterium engbaekii.
